Protein homeostasis > ubiquitin-proteasome system > ubiquitin-fold protein conjugation > ubiquitin conjugation (ubiquitylation) > ubiquitin-ligase E3 activities
Aegilops tauschii, MapMan bin assignment (PLAZA 5.0)

Identifier: 19.2.2.1.4
Parent bin: Protein homeostasis > ubiquitin-proteasome system > ubiquitin-fold protein conjugation > ubiquitin conjugation (ubiquitylation)
Child terms with annotated genes: Protein homeostasis > ubiquitin-proteasome system > ubiquitin-fold protein conjugation > ubiquitin conjugation (ubiquitylation) > ubiquitin-ligase E3 activities > HECT-type E3 ligase activities (9); Protein homeostasis > ubiquitin-proteasome system > ubiquitin-fold protein conjugation > ubiquitin conjugation (ubiquitylation) > ubiquitin-ligase E3 activities > U-Box E3 ligase activities (39); Protein homeostasis > ubiquitin-proteasome system > ubiquitin-fold protein conjugation > ubiquitin conjugation (ubiquitylation) > ubiquitin-ligase E3 activities > RING-domain E3 ligase activities (191); Protein homeostasis > ubiquitin-proteasome system > ubiquitin-fold protein conjugation > ubiquitin conjugation (ubiquitylation) > ubiquitin-ligase E3 activities > RBR-type E3 ligase activities (40)

Protein homeostasis > ubiquitin-proteasome system > ubiquitin-fold protein conjugation > ubiquitin conjugation (ubiquitylation) > ubiquitin-ligase E3 activities > HECT-type E3 ligase activities (9):
AET1Gv20146800, AET1Gv20266700, AET1Gv20690200, AET2Gv20120700, AET4Gv20042200, AET5Gv20304400, AET5Gv20616800, AET6Gv20009600, AET6Gv20010000

Protein homeostasis > ubiquitin-proteasome system > ubiquitin-fold protein conjugation > ubiquitin conjugation (ubiquitylation) > ubiquitin-ligase E3 activities > U-Box E3 ligase activities (39):
- AET1Gv20032000
- AET1Gv20714500
- AET2Gv20626000
- AET2Gv20675100
- AET2Gv20781700
- AET2Gv20996200
- AET2Gv21051600
- AET2Gv21244800
- AET3Gv20781900
- AET3Gv20840700
- AET3Gv20864400
- AET3Gv20878600
- AET3Gv20915900
- AET3Gv21114500
- AET3Gv21222500
- AET4Gv20529400
- AET4Gv20578600
- AET4Gv20595100
- AET5Gv20224700
- AET5Gv20284000
- AET5Gv20486900
- AET5Gv20492200
- AET6Gv20450800
- AET6Gv20491400
- AET6Gv20663200
- AET6Gv20674700
- AET6Gv20691400
- AET6Gv20729100
- AET6Gv20736100
- AET6Gv20772400
- AET6Gv20936100
- AET6Gv20936500
- AET6Gv21016700
- AET7Gv20496200
- AET7Gv20507900
- AET7Gv20530100
- AET7Gv20566800
- AET7Gv20577700
- AET7Gv20792700

Protein homeostasis > ubiquitin-proteasome system > ubiquitin-fold protein conjugation > ubiquitin conjugation (ubiquitylation) > ubiquitin-ligase E3 activities > RING-domain E3 ligase activities (191):
AET3Gv21160500, AET7Gv20585300, AET2Gv20525100, AET5Gv20149000, AET7Gv20117300, AET6Gv20675800, AET0Gv20037600, AET2Gv21132900, AET2Gv21101000, AET7Gv20828900, AET7Gv20370700, AET4Gv20515000, AET7Gv20527900, AET3Gv20317500, AET3Gv20925100, AET4Gv20531200, AET7Gv20933600, AET2Gv21052100, AET1Gv20952700, AET5Gv21188400, AET6Gv20321000, AET1Gv20061900, AET3Gv20316300, AET5Gv20585000, AET7Gv20829900,
AET1Gv20907500, AET6Gv20508900, AET3Gv21045400, AET7Gv20384400, AET7Gv20486600, AET6Gv20618000, AET2Gv20960600, AET5Gv20584400, AET1Gv20419200, AET2Gv20253800, AET5Gv20350300, AET2Gv20486500, AET4Gv20625700, AET2Gv20833400, AET4Gv20501000, AET1Gv20565600, AET3Gv20048600, AET1Gv21048000, AET1Gv20566200, AET6Gv20965200, AET1Gv20149500, AET4Gv20751600, AET7Gv20849500, AET2Gv20040500, AET7Gv21337700,
AET3Gv20827300, AET3Gv21231800, AET1Gv20029700, AET6Gv20661900, AET7Gv20742300, AET1Gv20218100, AET3Gv20264300, AET7Gv21337100, AET4Gv20751800, AET3Gv20062000, AET4Gv20500500, AET2Gv20882700, AET2Gv20278500, AET3Gv20043000, AET3Gv20057600, AET5Gv20180100, AET7Gv21155800, AET7Gv21294800, AET5Gv20456000, AET6Gv20744200, AET7Gv20829400, AET7Gv21337000, AET7Gv21134200, AET4Gv20560100, AET7Gv21328100,
AET4Gv20030400, AET3Gv20058400, AET3Gv21055500, AET3Gv20976600, AET5Gv20378300, AET1Gv20499400, AET5Gv20026400, AET7Gv20138200, AET7Gv20667500, AET5Gv20094300, AET6Gv20777300, AET5Gv21090800, AET1Gv20559200, AET4Gv20035700, AET7Gv20622500, AET1Gv20313500, AET2Gv21238300, AET6Gv20870600, AET1Gv20517900, AET7Gv20830600, AET2Gv20720200, AET2Gv20990700, AET6Gv20659300, AET7Gv21227900, AET3Gv20048700,
AET7Gv20917800, AET1Gv20365600, AET7Gv21281800, AET7Gv21336900, AET7Gv20830400, AET3Gv20692500, AET5Gv20992500, AET1Gv20604800, AET1Gv20208100, AET6Gv20250900, AET6Gv20478600, AET4Gv20205400, AET7Gv20829300, AET1Gv20255700, AET7Gv21337300, AET3Gv20359000, AET3Gv20710000, AET1Gv20274800, AET4Gv20318000, AET7Gv20664400, AET7Gv20282000, AET3Gv20752000, AET3Gv21020600, AET5Gv20823300, AET1Gv20523900,
AET3Gv20317400, AET1Gv20510700, AET1Gv20725400, AET4Gv20711200, AET4Gv20534600, AET6Gv20217800, AET7Gv20770100, AET6Gv20301900, AET2Gv21005100, AET3Gv20316700, AET7Gv21337600, AET1Gv20899100, AET2Gv20708700, AET7Gv20485400, AET5Gv20722700, AET2Gv20676900, AET5Gv21085700, AET7Gv21187200, AET6Gv20870500, AET2Gv20258000, AET5Gv20634800, AET3Gv21171800, AET6Gv20965000, AET3Gv20867500, AET3Gv20788800,
AET7Gv20394400, AET2Gv21135000, AET6Gv20130100, AET2Gv20740300, AET3Gv20788000, AET2Gv20892600, AET4Gv20276900, AET1Gv20478800, AET1Gv20438300, AET6Gv20762200, AET1Gv20337700, AET4Gv20730700, AET5Gv20770300, AET3Gv20057400, AET7Gv21355100, AET3Gv20103200, AET3Gv21142000, AET6Gv20667600, AET1Gv20746400, AET3Gv20891000, AET3Gv20317100, AET7Gv20458700, AET3Gv20637300, AET7Gv21337500, AET3Gv20917500,
AET5Gv21017700, AET2Gv20516100, AET4Gv20676600, AET5Gv20486500, AET2Gv20720300, AET1Gv20525400, AET6Gv20858900, AET7Gv21035400, AET5Gv20864900, AET1Gv20703900, AET7Gv21034300, AET6Gv20373500, AET5Gv20917200, AET3Gv21243400, AET5Gv20481400, AET3Gv20631700

Protein homeostasis > ubiquitin-proteasome system > ubiquitin-fold protein conjugation > ubiquitin conjugation (ubiquitylation) > ubiquitin-ligase E3 activities > RBR-type E3 ligase activities (40):
- AET1Gv20125200
- AET1Gv21044100
- AET2Gv20247600
- AET2Gv20341000
- AET2Gv20368500
- AET2Gv20786400
- AET2Gv20983900
- AET2Gv20984000
- AET2Gv20984200
- AET2Gv20984400
- AET2Gv20984700
- AET2Gv20984900
- AET2Gv20985300
- AET2Gv21164000
- AET2Gv21164300
- AET2Gv21194300
- AET2Gv21195100
- AET3Gv20243700
- AET4Gv20145100
- AET4Gv20147500
- AET4Gv20147700
- AET4Gv20595900
- AET5Gv20044900
- AET5Gv20212800
- AET5Gv20395400
- AET5Gv20395800
- AET5Gv20524000
- AET5Gv20542200
- AET5Gv20542500
- AET5Gv20691600
- AET5Gv20839600
- AET5Gv20957900
- AET6Gv20285200
- AET6Gv20570500
- AET6Gv20644700
- AET6Gv21008300
- AET7Gv20210600
- AET7Gv20449700
- AET7Gv20653700
- AET7Gv21024800
